Regulon: Peinf101Scf00883g11015 targets
Species: Petunia inflata
Database: PlantRegMap
Method: promoter scan with the factor's binding motif, no further support

Genes with the motif in their promoter (310):
Peinf101Ctg12605221g00001, Peinf101Ctg12605525g00001, Peinf101Ctg13199568g00003, Peinf101Ctg13815735g00008, Peinf101Ctg13820851g00009, Peinf101Scf00001g28004, Peinf101Scf00001g29026, Peinf101Scf00007g07008, Peinf101Scf00013g14015, Peinf101Scf00014g10009, Peinf101Scf00017g00013, Peinf101Scf00019g06018, Peinf101Scf00032g07020, Peinf101Scf00032g23027, Peinf101Scf00037g09002, Peinf101Scf00039g08012, Peinf101Scf00049g10025, Peinf101Scf00049g11030, Peinf101Scf00056g00028, Peinf101Scf00056g19004, Peinf101Scf00058g00006, Peinf101Scf00062g10004, Peinf101Scf00070g00001, Peinf101Scf00078g03001, Peinf101Scf00080g01002,
Peinf101Scf00084g05014, Peinf101Scf00092g00008, Peinf101Scf00094g06011, Peinf101Scf00101g04013, Peinf101Scf00101g04024, Peinf101Scf00118g00003, Peinf101Scf00120g12015, Peinf101Scf00122g00023, Peinf101Scf00122g01016, Peinf101Scf00125g06039, Peinf101Scf00126g01011, Peinf101Scf00128g00004, Peinf101Scf00129g03019, Peinf101Scf00132g14017, Peinf101Scf00137g03008, Peinf101Scf00140g03009, Peinf101Scf00140g23005, Peinf101Scf00140g33011, Peinf101Scf00146g02007, Peinf101Scf00146g10012, Peinf101Scf00148g00014, Peinf101Scf00150g07015, Peinf101Scf00171g06024, Peinf101Scf00173g00012, Peinf101Scf00178g14021,
Peinf101Scf00179g08003, Peinf101Scf00192g05011, Peinf101Scf00197g10017, Peinf101Scf00197g28022, Peinf101Scf00199g00007, Peinf101Scf00208g03001, Peinf101Scf00212g00001, Peinf101Scf00214g11016, Peinf101Scf00218g00010, Peinf101Scf00226g01009, Peinf101Scf00231g01005, Peinf101Scf00236g20013, Peinf101Scf00267g08003, Peinf101Scf00284g02012, Peinf101Scf00296g07029, Peinf101Scf00302g02011, Peinf101Scf00304g28003, Peinf101Scf00318g03007, Peinf101Scf00330g07013, Peinf101Scf00335g03016, Peinf101Scf00337g02020, Peinf101Scf00355g00012, Peinf101Scf00358g02011, Peinf101Scf00359g00019, Peinf101Scf00362g05006,
Peinf101Scf00376g01015, Peinf101Scf00381g15027, Peinf101Scf00386g07018, Peinf101Scf00400g00006, Peinf101Scf00413g03001, Peinf101Scf00413g09022, Peinf101Scf00418g09028, Peinf101Scf00421g22016, Peinf101Scf00428g00016, Peinf101Scf00434g11042, Peinf101Scf00444g10003, Peinf101Scf00445g23011, Peinf101Scf00445g27015, Peinf101Scf00457g19017, Peinf101Scf00465g03029, Peinf101Scf00468g09010, Peinf101Scf00470g05018, Peinf101Scf00500g10026, Peinf101Scf00500g18024, Peinf101Scf00500t06001, Peinf101Scf00506g00024, Peinf101Scf00516g03009, Peinf101Scf00523g02040, Peinf101Scf00525g01002, Peinf101Scf00540g01014,
Peinf101Scf00559g01013, Peinf101Scf00564g07018, Peinf101Scf00567g02046, Peinf101Scf00567g04032, Peinf101Scf00576g02014, Peinf101Scf00576g06029, Peinf101Scf00590g16026, Peinf101Scf00606g02020, Peinf101Scf00614g07034, Peinf101Scf00623g05010, Peinf101Scf00641g00011, Peinf101Scf00641t01001, Peinf101Scf00660g01024, Peinf101Scf00664g14031, Peinf101Scf00665g01040, Peinf101Scf00676g01009, Peinf101Scf00680g00005, Peinf101Scf00680g06003, Peinf101Scf00680g06015, Peinf101Scf00680g07024, Peinf101Scf00682g01070, Peinf101Scf00692g06015, Peinf101Scf00694g06020, Peinf101Scf00736g22021, Peinf101Scf00753g07026,
Peinf101Scf00771g07001, Peinf101Scf00774g00007, Peinf101Scf00789g04023, Peinf101Scf00791g13042, Peinf101Scf00795g06001, Peinf101Scf00797g09009, Peinf101Scf00814g01016, Peinf101Scf00823g00010, Peinf101Scf00823t19001, Peinf101Scf00824g07047, Peinf101Scf00835g01021, Peinf101Scf00835g03011, Peinf101Scf00835g11046, Peinf101Scf00838g06003, Peinf101Scf00845g01014, Peinf101Scf00871g08019, Peinf101Scf00873g00022, Peinf101Scf00877g01005, Peinf101Scf00889g00022, Peinf101Scf00889g06035, Peinf101Scf00928g08029, Peinf101Scf00930g00027, Peinf101Scf00930g01007, Peinf101Scf00957g01004, Peinf101Scf00958g03005,
Peinf101Scf00961g04004, Peinf101Scf00962g21022, Peinf101Scf00962g22007, Peinf101Scf00962g26049, Peinf101Scf00963t00001, Peinf101Scf00965g00007, Peinf101Scf00974g25006, Peinf101Scf00978g03015, Peinf101Scf00995g02001, Peinf101Scf01020g01005, Peinf101Scf01020g01021, Peinf101Scf01037g06011, Peinf101Scf01046g12006, Peinf101Scf01047g10010, Peinf101Scf01050g00006, Peinf101Scf01057g02013, Peinf101Scf01061g02010, Peinf101Scf01077g02003, Peinf101Scf01086g02014, Peinf101Scf01093g13012, Peinf101Scf01118g01012, Peinf101Scf01118g09006, Peinf101Scf01139g02001, Peinf101Scf01142g03028, Peinf101Scf01142g08049,
Peinf101Scf01142g10075, Peinf101Scf01145g07001, Peinf101Scf01172g02028, Peinf101Scf01175g01026, Peinf101Scf01175g08007, Peinf101Scf01192g01003, Peinf101Scf01192g07022, Peinf101Scf01199t07001, Peinf101Scf01201g01019, Peinf101Scf01208g05015, Peinf101Scf01270g02002, Peinf101Scf01292g04004, Peinf101Scf01294g06027, Peinf101Scf01294g06037, Peinf101Scf01306g01029, Peinf101Scf01317g06007, Peinf101Scf01317g10002, Peinf101Scf01317g10024, Peinf101Scf01317g11032, Peinf101Scf01320g01010, Peinf101Scf01329g00012, Peinf101Scf01329g05003, Peinf101Scf01329g12001, Peinf101Scf01329t04001, Peinf101Scf01348g04022,
Peinf101Scf01371g00016, Peinf101Scf01380g08064, Peinf101Scf01427g01020, Peinf101Scf01447g01013, Peinf101Scf01447g02001, Peinf101Scf01452g11034, Peinf101Scf01452g12026, Peinf101Scf01452g16030, Peinf101Scf01452g18006, Peinf101Scf01466g01027, Peinf101Scf01468g04042, Peinf101Scf01482g04009, Peinf101Scf01482g09016, Peinf101Scf01482g14032, Peinf101Scf01502t05001, Peinf101Scf01514g00017, Peinf101Scf01514g01025, Peinf101Scf01528g00010, Peinf101Scf01567g02010, Peinf101Scf01586g04007, Peinf101Scf01633g08028, Peinf101Scf01642g05024, Peinf101Scf01645g01011, Peinf101Scf01655g00015, Peinf101Scf01674t01001,
Peinf101Scf01687g00025, Peinf101Scf01688g02011, Peinf101Scf01691t05001, Peinf101Scf01694g00001, Peinf101Scf01741g00015, Peinf101Scf01756g00015, Peinf101Scf01815g01020, Peinf101Scf01820g01005, Peinf101Scf01853g02014, Peinf101Scf01862g00021, Peinf101Scf01862g02021, Peinf101Scf01862g04044, Peinf101Scf01933t08001, Peinf101Scf01945g03020, Peinf101Scf02008g02008, Peinf101Scf02018g00018, Peinf101Scf02093g03024, Peinf101Scf02093g04016, Peinf101Scf02107g02040, Peinf101Scf02115g00006, Peinf101Scf02138g01024, Peinf101Scf02148g00018, Peinf101Scf02160g01002, Peinf101Scf02187g03038, Peinf101Scf02191g01052,
Peinf101Scf02197g00004, Peinf101Scf02206g01009, Peinf101Scf02215g01024, Peinf101Scf02235g04001, Peinf101Scf02235g07015, Peinf101Scf02279g04044, Peinf101Scf02288g02005, Peinf101Scf02312g00005, Peinf101Scf02318g10002, Peinf101Scf02339g07017, Peinf101Scf02382g03041, Peinf101Scf02502g03032, Peinf101Scf02502g04040, Peinf101Scf02573g01018, Peinf101Scf02573g02023, Peinf101Scf02573g02027, Peinf101Scf02576g00029, Peinf101Scf02585g00010, Peinf101Scf02631g01002, Peinf101Scf02695g02053, Peinf101Scf02756g00028, Peinf101Scf02938g00010, Peinf101Scf03039g02019, Peinf101Scf03039g06040, Peinf101Scf03041g00005,
Peinf101Scf03069g02006, Peinf101Scf03119g00020, Peinf101Scf03125g00009, Peinf101Scf03171g03016, Peinf101Scf03171g04043, Peinf101Scf03185g00003, Peinf101Scf03315g00002, Peinf101Scf03322g00014, Peinf101Scf03570g00017, Peinf101Scf03618g00005, Peinf101Scf03806t00001, Peinf101Scf04017g00045, Peinf101Scf04220g01004, Peinf101Scf04562g00024, Peinf101Scf04746g00008, Peinf101Scf05053g00004, Peinf101Scf05229g00025, Peinf101Scf05251g00018, Peinf101Scf05332g00015, Peinf101Scf06135g00002, Peinf101Scf06610g00027, Peinf101Scf07097g00008, Peinf101Scf07115g00017, Peinf101Scf07230g00002, Peinf101Scf07352g00011,
Peinf101Scf07941g00004, Peinf101Scf08797g00004, Peinf101Scf09094g00011, Peinf101Scf09200g00013, Peinf101Scf09649g00006, Peinf101Scf10366g00004, Peinf101Scf11273g00024, Peinf101Scf16458g00003, Peinf101Scf16998g00001, Peinf101Scf20790g00003
